A KEGG organism pathway
Organism: Bombus terrestris (buff-tailed bumblebee) (Eukaryotes > Animals > Insects > Hymenoptera)
Projected from a reference pathway through KEGG orthologs, so not all of it need apply to this organism.

[Reaction sequence 1]
1) Pantothenate => D-4'-Phosphopantothenate. ATP + Pantothenate <=> ADP + D-4'-Phosphopantothenate (R03018, EC 2.7.1.33). Catalysed by type II pantothenate kinase: fbl (100642303).
2) D-4'-Phosphopantothenate => (R)-4'-Phosphopantothenoyl-L-cysteine. ATP + D-4'-Phosphopantothenate + L-Cysteine <=> AMP + Diphosphate + (R)-4'-Phosphopantothenoyl-L-cysteine (R04230, EC 6.3.2.51). Catalysed by phosphopantothenate---cysteine ligase (ATP): Ppcs (100650397).
3) (R)-4'-Phosphopantothenoyl-L-cysteine => Pantetheine 4'-phosphate. (R)-4'-Phosphopantothenoyl-L-cysteine <=> Pantetheine 4'-phosphate + CO2 (R03269, EC 4.1.1.36). Catalysed by phosphopantothenoylcysteine decarboxylase: Ppcdc (100649096).
4) Pantetheine 4'-phosphate <=> Dephospho-CoA. ATP + Pantetheine 4'-phosphate <=> Diphosphate + Dephospho-CoA (R03035, EC 2.7.7.3). Catalysed by phosphopantetheine adenylyltransferase / dephospho-CoA kinase: Ppat-Dpck (100643894).
5) Dephospho-CoA => CoA. ATP + Dephospho-CoA <=> ADP + CoA (R00130, EC 2.7.1.24). Catalysed by phosphopantetheine adenylyltransferase / dephospho-CoA kinase: Ppat-Dpck.

[Reaction sequence 2]
1) Uracil <=> 5,6-Dihydrouracil. 5,6-Dihydrouracil + NADP+ <=> Uracil + NADPH + H+ (R00978, EC 1.3.1.2). Catalysed by dihydropyrimidine dehydrogenase (NADP+): su(r) (100643616).
2) 5,6-Dihydrouracil => 3-Ureidopropionate. 5,6-Dihydrouracil + H2O <=> 3-Ureidopropionate (R02269, EC 3.5.2.2). Catalysed by dihydropyrimidinase: CRMP (100648273).
3) 3-Ureidopropionate => beta-Alanine. 3-Ureidopropionate + H2O <=> beta-Alanine + CO2 + Ammonia (R00905, EC 3.5.1.6). Catalysed by beta-ureidopropionase: pyd3 (100647051).
4) New starting compound: Thymine => (R)-5,6-Dihydrothymine. (R)-5,6-Dihydrothymine + NADP+ <=> Thymine + NADPH + H+ (R01415, EC 1.3.1.2). Catalysed by dihydropyrimidine dehydrogenase (NADP+): su(r).
5) (R)-5,6-Dihydrothymine => (R)-3-Ureidoisobutyrate. (R)-5,6-Dihydrothymine + H2O <=> (R)-3-Ureidoisobutyrate (R03055, EC 3.5.2.2). Catalysed by dihydropyrimidinase: CRMP.
6) (R)-3-Ureidoisobutyrate => (R)-3-Amino-2-methylpropanoate. (R)-3-Ureidoisobutyrate + H2O <=> (R)-3-Amino-2-methylpropanoate + CO2 + Ammonia (R04666, EC 3.5.1.6). Catalysed by beta-ureidopropionase: pyd3.

[Further reactions]
- L-Valine <=> 3-Methyl-2-oxobutanoic acid. L-Valine + 2-Oxoglutarate <=> 3-Methyl-2-oxobutanoic acid + L-Glutamate (R01214, EC 2.6.1.42). Catalysed by branched-chain amino acid aminotransferase: Bcat (100645782).
- L-Aspartate => beta-Alanine. L-Aspartate <=> beta-Alanine + CO2 (R00489, EC 4.1.1.11). Catalysed by sulfinoalanine decarboxylase / aspartate 1-decarboxylase: black (100648382), 100646126, 100645444.
- 3-Aminopropanal => beta-Alanine. 3-Aminopropanal + NAD+ + H2O <=> beta-Alanine + NADH + H+ (R00904, EC 1.2.1.3, 1.2.1.5). Catalysed by aldehyde dehydrogenase (NAD+): Aldh-III (100646182), 100648346, Aldh (100646181).
- CoA + Apo-[acyl-carrier protein] => Acyl-carrier protein + Adenosine 3',5'-bisphosphate. CoA + Apo-[acyl-carrier protein] <=> Adenosine 3',5'-bisphosphate + Acyl-carrier protein (R01625, EC 2.7.8.-). Catalysed by 4'-phosphopantetheinyl transferase: 110119509.
- Pantetheine => Pantetheine 4'-phosphate. ATP + Pantetheine <=> ADP + Pantetheine 4'-phosphate (R02971, EC 2.7.1.33). Catalysed by type II pantothenate kinase: fbl.
- N-((R)-Pantothenoyl)-L-cysteine => (R)-4'-Phosphopantothenoyl-L-cysteine. ATP + N-((R)-Pantothenoyl)-L-cysteine <=> ADP + (R)-4'-Phosphopantothenoyl-L-cysteine (R04391, EC 2.7.1.33). Catalysed by type II pantothenate kinase: fbl.

This pathway is Pantothenate and CoA biosynthesis - Bombus terrestris (buff-tailed bumblebee).
KEGG pathway bter00770
Class: Metabolism > Metabolism of cofactors and vitamins

[Modules complete in this genome]
- Pyrimidine degradation, uracil => beta-alanine, thymine => 3-aminoisobutanoate (M00046)
- Coenzyme A biosynthesis, pantothenate => CoA (M00120)
